# beta-Alanine metabolism - Capnocytophaga gingivalis
KEGG pathway cgh00410
Organism: Capnocytophaga gingivalis (Prokaryotes > Bacteria > Bacteroidota > Capnocytophaga)
The steps and any description are KEGG's general ones. This genome's genes are matched to them by orthology.
Class: Metabolism > Metabolism of other amino acids

[Reactions]
- beta-Alanine => Pantothenate. ATP + (R)-Pantoate + beta-Alanine <=> AMP + Diphosphate + Pantothenate (R02473, EC 6.3.2.1). Catalysed by pantoate--beta-alanine ligase: CGC50_08840.
- L-Aspartate => beta-Alanine. L-Aspartate <=> beta-Alanine + CO2 (R00489, EC 4.1.1.11). Catalysed by aspartate 1-decarboxylase: CGC50_06885.
